Peptidoglycan biosynthesis in Micromonospora avicenniae

Class: Cell wall biogenesis. Proteins placed by automatic annotation (unreviewed entries).

Member: D-alanine--D-alanine ligase (EC 6.3.2.4). Genes: ddl (SAMN05444858_10390, A0A1N6TT10), ddl (SAMN05444858_106212, A0A1N6Y9E9), ddl (SAMN05444858_109199, A0A1N7AMT3)
  2 D-alanine + ATP = D-alanyl-D-alanine + ADP + phosphate + H(+) [RHEA:11224]
Member: UDP-N-acetylmuramate dehydrogenase (EC 1.3.1.98). Genes: murB (SAMN05444858_101391, A0A1N6QLL0)
  UDP-N-acetyl-alpha-D-muramate + NADP(+) = UDP-N-acetyl-3-O-(1-carboxyvinyl)-alpha-D-glucosamine + NADPH + H(+) [RHEA:12248]
Member: UDP-N-acetylglucosamine 1-carboxyvinyltransferase (EC 2.5.1.7). Genes: murA (SAMN05444858_102370, A0A1N6SS26), murA (SAMN05444858_1136, A0A1N7CEX2)
  phosphoenolpyruvate + UDP-N-acetyl-alpha-D-glucosamine = UDP-N-acetyl-3-O-(1-carboxyvinyl)-alpha-D-glucosamine + phosphate [RHEA:18681]
Member: UDP-N-acetylmuramate--L-alanine ligase (EC 6.3.2.8). Genes: murC (SAMN05444858_102272, A0A1N6SI22)
  UDP-N-acetyl-alpha-D-muramate + L-alanine + ATP = UDP-N-acetyl-alpha-D-muramoyl-L-alanine + ADP + phosphate + H(+) [RHEA:23372]
Member: UDP-N-acetylmuramoyl-L-alanyl-D-glutamate--2,6-diaminopimelate ligase (EC 6.3.2.13). Genes: murE (SAMN05444858_102277, A0A1N6SIK1)
  UDP-N-acetyl-alpha-D-muramoyl-L-alanyl-D-glutamate + meso-2,6-diaminopimelate + ATP = UDP-N-acetyl-alpha-D-muramoyl-L-alanyl-gamma-D-glutamyl-meso-2,6-diaminopimelate + ADP + phosphate + H(+) [RHEA:23676]
Member: UDP-N-acetylmuramoyl-tripeptide--D-alanyl-D-alanine ligase (EC 6.3.2.10). Genes: murF (SAMN05444858_102276, A0A1N6SI82)
  D-alanyl-D-alanine + UDP-N-acetyl-alpha-D-muramoyl-L-alanyl-gamma-D-glutamyl-meso-2,6-diaminopimelate + ATP = UDP-N-acetyl-alpha-D-muramoyl-L-alanyl-gamma-D-glutamyl-meso-2,6-diaminopimeloyl-D-alanyl-D-alanine + ADP + phosphate + H(+) [RHEA:28374]
Member: phospho-N-acetylmuramoyl-pentapeptide-transferase (EC 2.7.8.13). Genes: mraY (SAMN05444858_101635, A0A1N6R7V5), mraY (SAMN05444858_102275, A0A1N6SI54)
  UDP-N-acetyl-alpha-D-muramoyl-L-alanyl-gamma-D-glutamyl-meso-2,6-diaminopimeloyl-D-alanyl-D-alanine + di-trans,octa-cis-undecaprenyl phosphate = di-trans,octa-cis-undecaprenyl diphospho-N-acetyl-alpha-D-muramoyl-L-alanyl-D-glutamyl-meso-2,6-diaminopimeloyl-D-alanyl-D-alanine + UMP [RHEA:28386]
Member: undecaprenyldiphospho-muramoylpentapeptide beta-N-acetylglucosaminyltransferase (EC 2.4.1.227). Genes: murG (SAMN05444858_102273, A0A1N6SI43)
  di-trans,octa-cis-undecaprenyl diphospho-N-acetyl-alpha-D-muramoyl-L-alanyl-D-glutamyl-meso-2,6-diaminopimeloyl-D-alanyl-D-alanine + UDP-N-acetyl-alpha-D-glucosamine = di-trans,octa-cis-undecaprenyl diphospho-[N-acetyl-alpha-D-glucosaminyl-(1->4)]-N-acetyl-alpha-D-muramoyl-L-alanyl-D-glutamyl-meso-2,6-diaminopimeloyl-D-alanyl-D-alanine + UDP + H(+) [RHEA:31227]
Member: lipid II isoglutaminyl synthase (glutamine-hydrolyzing) (EC 6.3.5.13); glutaminase (EC 3.5.1.2). Genes: gatD (SAMN05444858_102283, A0A1N6SJ87)
  beta-D-GlcNAc-(1->4)-Mur2Ac(oyl-L-Ala-gamma-D-Glu-L-Lys-D-Ala-D-Ala)-di-trans,octa-cis-undecaprenyl diphosphate + L-glutamine + ATP + H2O = beta-D-GlcNAc-(1->4)-Mur2Ac(oyl-L-Ala-D-isoglutaminyl-L-Lys-D-Ala-D-Ala)-di-trans,octa-cis-undecaprenyl diphosphate + L-glutamate + ADP + phosphate + H(+) [RHEA:57928]
  L-glutamine + H2O = L-glutamate + NH4(+) [RHEA:15889]
Member: lipid II isoglutaminyl synthase (glutamine-hydrolyzing) (EC 6.3.5.13). Genes: murT (SAMN05444858_102282, A0A1N6SJ09)
  beta-D-GlcNAc-(1->4)-Mur2Ac(oyl-L-Ala-gamma-D-Glu-L-Lys-D-Ala-D-Ala)-di-trans,octa-cis-undecaprenyl diphosphate + L-glutamine + ATP + H2O = beta-D-GlcNAc-(1->4)-Mur2Ac(oyl-L-Ala-D-isoglutaminyl-L-Lys-D-Ala-D-Ala)-di-trans,octa-cis-undecaprenyl diphosphate + L-glutamate + ADP + phosphate + H(+) [RHEA:57928]
  beta-D-GlcNAc-(1->4)-Mur2Ac(oyl-L-Ala-gamma-D-Glu-L-Lys-D-Ala-D-Ala)-di-trans,octa-cis-undecaprenyl diphosphate + ATP = beta-D-GlcNAc-(1->4)-Mur2Ac(oyl-L-Ala-gamma-D-O-P-Glu-L-Lys-D-Ala-D-Ala)-di-trans,octa-cis-undecaprenyl diphosphate + ADP [RHEA:59488]
  beta-D-GlcNAc-(1->4)-Mur2Ac(oyl-L-Ala-gamma-D-O-P-Glu-L-Lys-D-Ala-D-Ala)-di-trans,octa-cis-undecaprenyl diphosphate + NH4(+) = beta-D-GlcNAc-(1->4)-Mur2Ac(oyl-L-Ala-D-isoglutaminyl-L-Lys-D-Ala-D-Ala)-di-trans,octa-cis-undecaprenyl diphosphate + phosphate + H(+) [RHEA:57932]
Member: UDP-N-acetyl-alpha-D-muramoyl-L-alanyl-L-glutamate epimerase (EC 5.1.1.23). Genes: murL (SAMN05444858_10241, A0A1N6S008)
  UDP-N-acetyl-alpha-D-muramoyl-L-alanyl-L-glutamate + ATP + H2O = UDP-N-acetyl-alpha-D-muramoyl-L-alanyl-D-glutamate + AMP + diphosphate + H(+) [RHEA:58812]
Member: UDP-N-acetylmuramoyl-L-alanine--L-glutamate ligase (EC 6.3.2.53). Genes: murD2 (SAMN05444858_10240, A0A1N6S044)
  UDP-N-acetyl-alpha-D-muramoyl-L-alanine + L-glutamate + ATP = UDP-N-acetyl-alpha-D-muramoyl-L-alanyl-L-glutamate + ADP + phosphate + H(+) [RHEA:58816]
Other members. Genes: SAMN05444858_10696 (A0A1N6Y157), SAMN05444858_10695 (A0A1N6Y1A5), SAMN05444858_11556 (A0A1N7D5V3), SAMN05444858_13720 (A0A1N7FI56)
